# Sulfur relay system - Pedobacter aquae
KEGG pathway pej04122
Organism: Pedobacter aquae (Prokaryotes > Bacteria > Bacteroidota > Pedobacter)
Derived from the reference map by orthology, which does not show that the pathway is active here.
Class: Genetic Information Processing > Folding, sorting and degradation

Ubiquitin and ubiquitin-like proteins (Ubls) are signalling messengers that control many cellular functions, such as cell proliferation, apoptosis, and DNA repair. It is suggested that Ub-protein modification evolved from prokaryotic sulfurtransfer systems. Molybdenum cofactor (Moco) and thiamin are sulfur-containing cofactors whose biosynthesis includes a key sulfur transfer step that uses unique sulfur carrier proteins, MoaD and ThiS. Ubiquitin, MoaD, and ThiS are all structurally related proteins whose C-termini are activated through adenylation by homologous E1-like enzymes. s2T biosynthesis may share similar chemistry with Moco and thiamin synthesis. In Saccharomyces cerevisiae, Urm1 and Uba4 function as part of a ubl protein conjugation system, though they have sequence homology to bacterial sulfur-transfer enzymes and the ability to function in sulfur transfer.

Interactions and regulation (reference wiring, genes placed by orthology)
Key: -> activation, -| inhibition, => induced expression, =| repressed expression, --- binding, -+- dissociation, ..> indirect effect, -/- lost interaction, ... state change.
FYC62_15475 [moaD] --- moeB
FYC62_15475 [moaD] -> FYC62_15470 [MOCS2B]
FYC62_03010 [iscS]/FYC62_07980 [iscS] -> moeB

Genes
FYC62_03010: cysteine desulfurase [K04487; EC 2.8.1.7]
FYC62_07980: IscS subfamily cysteine desulfurase [K04487; EC 2.8.1.7]
FYC62_15470: molybdenum cofactor biosynthesis protein MoaE [K03635; EC 2.8.1.12]
FYC62_15475: MoaD/ThiS family protein [K03636]
moeB (FYC62_05770): molybdopterin-synthase adenylyltransferase MoeB [K21147; EC 2.7.7.80, 2.7.7.-, 2.8.1.11, 2.8.1.-]
FYC62_15540: bifunctional molybdenum cofactor biosynthesis protein MoaC/MoaB [K03637; EC 4.6.1.17]
thiS (FYC62_05805): sulfur carrier protein ThiS [K03154]
